Nucleotide metabolism > purines > extracellular ATP > apyrase (APY)
Citrus clementina, MapMan bin assignment (PLAZA 5.0)

Identifier: 6.1.6.2
Parent bin: Nucleotide metabolism > purines > extracellular ATP

Genes assigned to this bin (1):
- LOC18044035 (probable apyrase 6)
